Propanoate metabolism - Acropora muricata (staghorn coral)
KEGG pathway amua00640
Organism: Acropora muricata (staghorn coral) (Eukaryotes > Animals > other Eumetazoa > Cnidarians)
Derived from the reference map by orthology, which does not show that the pathway is active here.
Only part of this genome's gene assignments is listed here.
Class: Metabolism > Carbohydrate metabolism

Reactions:
  3-Hydroxypropionyl-CoA => 3-Hydroxypropanoate. 3-Hydroxypropanoate + CoA <=> 3-Hydroxypropionyl-CoA + H2O (R03158, EC 3.1.2.4). Catalysed by 3-hydroxyisobutyryl-CoA hydrolase: 136893406.
  Propanoyl-CoA => (S)-Methylmalonyl-CoA. ATP + Propanoyl-CoA + HCO3- <=> ADP + Orthophosphate + (S)-Methylmalonyl-CoA (R01859, EC 6.4.1.3). Catalysed by propionyl-CoA carboxylase beta subunit: 136928101.
  (R)-Methylmalonyl-CoA <=> Succinyl-CoA (R00833, EC 5.4.99.2). Catalysed by methylmalonyl-CoA mutase: 136892000.
  Propanoyl-CoA <=> Propionyladenylate. Propionyladenylate + CoA <=> AMP + Propanoyl-CoA (R00926, EC 6.2.1.17). Catalysed by propionyl-CoA synthetase: 136919004.
  Propionyladenylate <=> Propanoate. ATP + Propanoate <=> Diphosphate + Propionyladenylate (R01354, EC 6.2.1.17). Catalysed by propionyl-CoA synthetase: 136919004.
  Thiamin diphosphate + 2-Oxobutanoate => 2-(alpha-Hydroxypropyl)thiamine diphosphate. 2-Oxobutanoate + Thiamin diphosphate <=> 2-(alpha-Hydroxypropyl)thiamine diphosphate + CO2 (R10996, EC 1.2.4.4). Catalysed by 2-oxoisovalerate dehydrogenase E1 component subunit alpha: 136895703.
  2-(alpha-Hydroxypropyl)thiamine diphosphate + Enzyme N6-(lipoyl)lysine <=> Enzyme N6-(S-propyldihydrolipoyl)lysine + Thiamin diphosphate (R10997, EC 1.2.4.4). Catalysed by 2-oxoisovalerate dehydrogenase E1 component subunit alpha: 136895703.
  Enzyme N6-(dihydrolipoyl)lysine => Enzyme N6-(lipoyl)lysine. Enzyme N6-(dihydrolipoyl)lysine + NAD+ <=> Enzyme N6-(lipoyl)lysine + NADH + H+ (R07618, EC 1.8.1.4). Catalysed by dihydrolipoyl dehydrogenase: 136918503.
  Succinate <=> Succinyl-CoA. GTP + Succinate + CoA <=> GDP + Orthophosphate + Succinyl-CoA (R00432, EC 6.2.1.4). Catalysed by succinyl-CoA synthetase alpha subunit: 136912961.
